# Protein processing in endoplasmic reticulum - Planktothrix agardhii
KEGG pathway pagh04141
Organism: Planktothrix agardhii (Prokaryotes > Bacteria > Cyanobacteriota > Planktothrix)
Projected from a reference pathway through KEGG orthologs, so not all of it need apply to this organism.
Only part of this genome's gene assignments is listed here.
Class: Genetic Information Processing > Folding, sorting and degradation

Genes
* htpG (NIES204_20080): molecular chaperone HtpG [K04079]
* NIES204_26870: small heat shock protein [K13993]
